# Carbohydrate metabolism > sucrose metabolism > degradation > invertase activities > acid beta-fructofuranosidase (VIN)

Organism: Fragaria vesca
Source: MapMan bin assignment (PLAZA 5.0)

Genes assigned to this bin (2):
- FvH4_5g00290
- FvH4_7g27630

Identifier: 3.1.4.1.2
Parent bin: Carbohydrate metabolism > sucrose metabolism > degradation > invertase activities
